MapMan bin: External stimuli response > symbiont > symbiosis signalling pathway > symbiosis factor (VAPYRIN)
Species: Medicago truncatula
Database: MapMan bin assignment (PLAZA 5.0)
Identifier: 26.10.1.10
Parent bin: External stimuli response > symbiont > symbiosis signalling pathway

Genes assigned to this bin (1):
- Medtr6g027840
